Organism: Chondrus crispus
Source: MapMan bin assignment (Mercator4 X4, Ensembl Plants 39)

Genes assigned to this bin (1):
- CHC_T00004089001 (hypothetical protein)

MapMan bin: Protein translocation > endoplasmic reticulum > co-translational insertion system > SRP (signal recognition particle) complex > SRP9 component
Identifier: 23.3.1.1.3
Parent bin: Protein translocation > endoplasmic reticulum > co-translational insertion system > SRP (signal recognition particle) complex
